EMBL GEMs Chryseobacterium scophthalmum DSM 16779: Murein Recycling
Organism: Chryseobacterium scophthalmum DSM 16779
19 reactions and 14 genes.
The model file names no subsystems; reactions are grouped by the subsystem or pathway that their identifiers have in BiGG, VMH, KEGG or MetaCyc, so a group may be only a fragment of its pathway.

- L-alanine-D-glutamate <=> L-alanine-L-glutamate in the cytosol. L-alanyl-gamma-glutamate epimerase (EC 5.1.1.20), encoded by WP_074230411.1.
- L-alanine-L-glutamate + H2O => L-Alanine + L-Glutamate in the cytosol. L-alanyl-gamma-L-glutamate peptidase (EC 3.4.13.18), encoded by WP_074229942.1.
- H2O + Two disacharide linked murein units, pentapeptide crosslinked tetrapeptide (A2pm->D-ala) (middle of chain) => Two linked disacharide pentapeptide and tetrapeptide murein units (uncrosslinked, middle of chain) in the periplasm. Murein D,D-endopeptidase (murein5px4p) (periplasm), encoded by WP_074228542.1 or WP_074231651.1.
- H2O + Three disacharide linked murein units (tetrapeptide crosslinked tetrapeptide (A2pm->D-ala) & tetrapeptide corsslinked tetrapeptide (A2pm->D-ala)) (middle of chain) => Three disacharide linked murein units (tetrapeptide crosslinked tetrapeptide (A2pm->D-ala), one uncrosslinked tetrapaptide) (middle of chain) in the periplasm. Murein D,D-endopeptidase (murein4px4px4p) (periplasm), encoded by WP_074228542.1 or WP_074231651.1.
- Three disacharide linked murein units (tetrapeptide crosslinked tetrapeptide (A2pm->D-ala), one uncrosslinked tetrapaptide) (middle of chain) => N-Acetyl-D-glucosamine(anhydrous)N-Acetylmuramyl-tetrapeptide + Two disacharide linked murein units, tetrapeptide corsslinked tetrapeptide (A2pm->D-ala) (middle of chain) in the periplasm. Murein lytic transglycosylase (murein4px4p4p) (periplasm), encoded by WP_074229483.1.
- N-Acetyl-D-glucosamine(anhydrous)N-Acetylmuramyl-tetrapeptide + H2O => L-alanine-D-glutamate-meso-2,6-diaminoheptanedioate-D-alanine + N-Acetyl-D-glucosamine(anhydrous)N-Acetylmuramic acid in the periplasm. N-Acetyl-D-glucosamine(anhydrous)N-Acetylmuramyl-tetrapeptide amidase (periplasm), encoded by WP_084550652.1.
- ATP [cytosol] + H2O [cytosol] + L-alanine-D-glutamate-meso-2,6-diaminoheptanedioate-D-alanine [periplasm] => L-alanine-D-glutamate-meso-2,6-diaminoheptanedioate-D-alanine [cytosol] + ADP [cytosol] + H+ [cytosol] + Phosphate [cytosol]. Tetrapeptide (LalaDgluMdapDala) transport via ABC system (periplasm), no gene assigned.
- L-alanine-D-glutamate-meso-2,6-diaminoheptanedioate-D-alanine + H2O => L-alanine-D-glutamate-meso-2,6-diaminoheptanedioate + D-Alanine in the cytosol. Tetrapeptide L,D-carboxypeptidase, encoded by WP_074230549.1.
- L-alanine-D-glutamate-meso-2,6-diaminoheptanedioate + ATP + UDP-N-acetylmuramate => ADP + H+ + Phosphate + UDP-N-acetylmuramoyl-L-alanyl-D-gamma-glutamyl-meso-2,6-diaminopimelate in the cytosol. UDP-N-acetylmuramate:L-alanyl-gamma-D-glutamyl-meso-diaminopimelate ligase, encoded by WP_074229916.1.
- L-alanine-D-glutamate-meso-2,6-diaminoheptanedioate-D-alanine + ATP + UDP-N-acetylmuramate => ADP + H+ + Phosphate + UDP-N-acetylmuramoyl-L-alanyl-D-gamma-glutamyl-meso-2,6-diaminopimelate-D-alanine in the cytosol. UDP-N-acetylmuramate:L-alanyl-gamma-D-glutamyl-meso-diaminopimelate-D-alanine ligase, encoded by WP_074229916.1.
- H2O + UDP-N-acetylmuramoyl-L-alanyl-D-gamma-glutamyl-meso-2,6-diaminopimelate-D-alanine => D-Alanine + UDP-N-acetylmuramoyl-L-alanyl-D-gamma-glutamyl-meso-2,6-diaminopimelate in the cytosol. UDP-N-acetylmuramoyl-L-alanyl-D-gamma-glutamyl-meso-2,6-diaminopimelate-D-alanine L,D-carboxypeptidase, encoded by WP_074230549.1.
- H2O + Two disacharide linked murein units, tetrapeptide corsslinked tetrapeptide (A2pm->D-ala) (middle of chain) => Two linked disacharide tetrapeptide murein units (uncrosslinked, middle of chain) in the periplasm. Murein D,D-endopeptidase (murein4px4p) (periplasm), encoded by WP_074228542.1 or WP_074231651.1.
- Two linked disacharide tetrapeptide murein units (uncrosslinked, middle of chain) => 2 N-Acetyl-D-glucosamine(anhydrous)N-Acetylmuramyl-tetrapeptide in the periplasm. Murein lytic transglycosylase (murein4p4p) (periplasm), encoded by WP_074229483.1.
- H2O + Two disacharide linked murein units, tripeptide crosslinked tripeptide (A2pm->A2pm) (middle of chain) => Two linked disacharide tripeptide murein units (uncrosslinked, middle of chain) in the periplasm. Murein L,D-endopeptidase (murein3px3p) (periplasm), encoded by WP_074229935.1 or WP_074230083.1 or WP_074230306.1 or WP_074230408.1 or WP_074231221.1 or WP_084550731.1.
- Two linked disacharide tripeptide murein units (uncrosslinked, middle of chain) => 2 N-Acetyl-D-glucosamine(anhydrous)N-Acetylmuramyl-tripeptide in the periplasm. Murein lytic transglycosylase (murein3p3p) (periplasm), encoded by WP_074229483.1.
- N-Acetyl-D-glucosamine(anhydrous)N-Acetylmuramyl-tripeptide + H2O => L-alanine-D-glutamate-meso-2,6-diaminoheptanedioate + N-Acetyl-D-glucosamine(anhydrous)N-Acetylmuramic acid in the periplasm. N-Acetyl-D-glucosamine(anhydrous)N-Acetylmuramyl-tripeptide amidase (periplasm), encoded by WP_084550652.1.
- ATP [cytosol] + H2O [cytosol] + L-alanine-D-glutamate-meso-2,6-diaminoheptanedioate [periplasm] => L-alanine-D-glutamate-meso-2,6-diaminoheptanedioate [cytosol] + ADP [cytosol] + H+ [cytosol] + Phosphate [cytosol]. Tripeptide (LalaDgluMdap) transport via ABC system (periplasm), no gene assigned.
- H2O + Two disacharide linked murein units, pentapeptide corsslinked tripeptide (A2pm->A2pm) (middle of chain) => Two linked disacharide pentapeptide and tripeptide murein units (uncrosslinked, middle of chain) in the periplasm. Murein L,D-endopeptidase (murein5px3p) (periplasm), encoded by WP_074229935.1 or WP_074230083.1 or WP_074230306.1 or WP_074230408.1 or WP_074231221.1 or WP_084550731.1.
- Two linked disacharide tetrapeptide and tripeptide murein units (uncrosslinked, middle of chain) => N-Acetyl-D-glucosamine(anhydrous)N-Acetylmuramyl-tripeptide + N-Acetyl-D-glucosamine(anhydrous)N-Acetylmuramyl-tetrapeptide in the periplasm. Murein lytic transglycosylase (murein4p3p) (periplasm), encoded by WP_074229483.1.